Pathway: Ubiquinone and other terpenoid-quinone biosynthesis - Marasmius oreades (fairy-ring mushroom)
KEGG pathway more00130
Organism: Marasmius oreades (fairy-ring mushroom) (Eukaryotes > Fungi > Basidiomycetes > Agaricomycetes)
Genes are placed on KEGG's reference pathway by orthology. The organism may not use every step.
Class: Metabolism > Metabolism of cofactors and vitamins

Ubiquinone biosynthesis, eukaryotes, 4-hydroxybenzoate + polyprenyl-PP => ubiquinone (module M00128, complete in this genome)
1. 4-Hydroxybenzoate + all-trans-Polyprenyl diphosphate => 4-Hydroxy-3-polyprenylbenzoate. all-trans-Polyprenyl diphosphate + 4-Hydroxybenzoate <=> 4-Hydroxy-3-polyprenylbenzoate + Diphosphate (R05000, EC 2.5.1.39). Catalysed by 4-hydroxybenzoate polyprenyltransferase: E1B28_004498 (66073574), E1B28_006775 (66075851), E1B28_006792 (66075868).
2. 4-Hydroxy-3-polyprenylbenzoate => 3,4-Dihydroxy-5-polyprenylbenzoate. 4-Hydroxy-3-polyprenylbenzoate + 2 Reduced [2Fe-2S] ferredoxin + Oxygen + 2 H+ <=> 3,4-Dihydroxy-5-polyprenylbenzoate + 2 Oxidized [2Fe-2S] ferredoxin + H2O (R08770, EC 1.14.15.45). Catalysed by 4-hydroxy-3-polyprenylbenzoate 5-hydroxylase / 2-methoxy-6-polyprenylphenol 4-hydroxylase: E1B28_007265 (66076341).
3. 3,4-Dihydroxy-5-polyprenylbenzoate => 3-Methoxy-4-hydroxy-5-polyprenylbenzoate. 3,4-Dihydroxy-5-polyprenylbenzoate + S-Adenosyl-L-methionine <=> 3-Methoxy-4-hydroxy-5-polyprenylbenzoate + S-Adenosyl-L-homocysteine (R08771, EC 2.1.1.114). Catalysed by polyprenyldihydroxybenzoate methyltransferase / 3-demethylubiquinol 3-O-methyltransferase: E1B28_007352 (66076428).
4. 3-Methoxy-4-hydroxy-5-polyprenylbenzoate => 2-Polyprenyl-6-methoxyphenol. 3-Methoxy-4-hydroxy-5-polyprenylbenzoate <=> 2-Polyprenyl-6-methoxyphenol + CO2 (R08772, EC 4.1.1.130). Catalysed by 4-hydroxy-3-methoxy-5-polyprenylbenzoate decarboxylase: COQ4 (66080057).
5. 2-Polyprenyl-6-methoxyphenol => 2-Methoxy-6-all-trans-polyprenyl-1,4-benzoquinol. 2-Polyprenyl-6-methoxyphenol + 2 Reduced [2Fe-2S] ferredoxin + Oxygen + 2 H+ <=> 2-Methoxy-6-all-trans-polyprenyl-1,4-benzoquinol + 2 Oxidized [2Fe-2S] ferredoxin + H2O (R13426, EC 1.14.15.46). Catalysed by 4-hydroxy-3-polyprenylbenzoate 5-hydroxylase / 2-methoxy-6-polyprenylphenol 4-hydroxylase: E1B28_007265.
6. 2-Methoxy-6-all-trans-polyprenyl-1,4-benzoquinol => 5-Methoxy-2-methyl-3-(all-trans-polyprenyl)benzene-1,4-diol. S-Adenosyl-L-methionine + 2-Methoxy-6-all-trans-polyprenyl-1,4-benzoquinol <=> S-Adenosyl-L-homocysteine + 5-Methoxy-2-methyl-3-(all-trans-polyprenyl)benzene-1,4-diol (R09737, EC 2.1.1.201). Catalysed by 2-methoxy-6-polyprenyl-1,4-benzoquinol methylase: E1B28_012525 (66081600).
7. 5-Methoxy-2-methyl-3-(all-trans-polyprenyl)benzene-1,4-diol <=> 2-Polyprenyl-3-methyl-6-methoxy-1,4-benzoquinone. Reaction R13456. No gene is listed for this step.
8. 2-Polyprenyl-3-methyl-6-methoxy-1,4-benzoquinone => 2-Polyprenyl-3-methyl-5-hydroxy-6-methoxy-1,4-benzoquinone. 2-Polyprenyl-3-methyl-6-methoxy-1,4-benzoquinone + NADH + Oxygen <=> 2-Polyprenyl-3-methyl-5-hydroxy-6-methoxy-1,4-benzoquinone + NAD+ + H2O (R13408, EC 1.14.13.253). Catalysed by 3-demethoxyubiquinone 3-hydroxylase (NADH): E1B28_008584 (66077660).
9. 2-Polyprenyl-3-methyl-5-hydroxy-6-methoxy-1,4-benzoquinone <=> Ubiquinone. 2-Polyprenyl-3-methyl-5-hydroxy-6-methoxy-1,4-benzoquinone + S-Adenosyl-L-methionine <=> Ubiquinone + S-Adenosyl-L-homocysteine (R08781, EC 2.1.1.64). Catalysed by polyprenyldihydroxybenzoate methyltransferase / 3-demethylubiquinol 3-O-methyltransferase: E1B28_007352.

Further reactions
Phylloquinone => Phylloquinol. Phylloquinone + NADH + H+ <=> Phylloquinol + NAD+ (R03816, EC 1.6.5.2). Catalysed by NAD(P)H dehydrogenase (quinone): PST2 (66071909).
Menaquinone => Menaquinol. Menaquinone + H+ + NADH <=> Menaquinol + NAD+ (R02964, EC 1.6.5.2). Catalysed by NAD(P)H dehydrogenase (quinone): PST2.
L-Tyrosine => 3-(4-Hydroxyphenyl)pyruvate. L-Tyrosine + 2-Oxoglutarate <=> 3-(4-Hydroxyphenyl)pyruvate + L-Glutamate (R00734, EC 2.6.1.5, 2.6.1.57). Catalysed by aromatic amino acid aminotransferase I / 2-aminoadipate transaminase: E1B28_013419 (66082494).
2-Hexaprenyl-3-methyl-5-hydroxy-6-methoxy-1,4-benzoquinone => Ubiquinone. 2-Hexaprenyl-3-methyl-5-hydroxy-6-methoxy-1,4-benzoquinone + S-Adenosyl-L-methionine <=> Ubiquinone-6 + S-Adenosyl-L-homocysteine (R02175, EC 2.1.1.64). Catalysed by polyprenyldihydroxybenzoate methyltransferase / 3-demethylubiquinol 3-O-methyltransferase: E1B28_007352.
S-Adenosyl-L-methionine + 3-Demethylubiquinone-9 <=> S-Adenosyl-L-homocysteine + Ubiquinone-9 (R07235, EC 2.1.1.64). Catalysed by polyprenyldihydroxybenzoate methyltransferase / 3-demethylubiquinol 3-O-methyltransferase: E1B28_007352.
2-Polyprenyl-6-methoxyphenol + Oxygen <=> 2-Polyprenyl-6-methoxy-1,4-benzoquinone + H2O (R08773, EC 1.14.13.-). Catalysed by 4-hydroxy-3-polyprenylbenzoate 5-hydroxylase / 2-methoxy-6-polyprenylphenol 4-hydroxylase: E1B28_007265.
2-Polyprenyl-6-methoxy-1,4-benzoquinone + S-Adenosyl-L-methionine <=> 2-Polyprenyl-3-methyl-6-methoxy-1,4-benzoquinone + S-Adenosyl-L-homocysteine (R08774). Catalysed by 2-methoxy-6-polyprenyl-1,4-benzoquinol methylase: E1B28_012525.

Modules complete in this genome
Ubiquinone biosynthesis, eukaryotes, 4-hydroxybenzoate + polyprenyl-PP => ubiquinone (M00128)
